# Fructose and mannose metabolism - Denitrobacterium detoxificans
KEGG pathway ddt00051
Organism: Denitrobacterium detoxificans (Prokaryotes > Bacteria > Actinomycetota > Denitrobacterium)
Genes are placed on KEGG's reference pathway by orthology. The organism may not use every step.
Class: Metabolism > Carbohydrate metabolism

Reactions:
* D-Fructose 1,6-bisphosphate => D-Fructose 6-phosphate. D-Fructose 1,6-bisphosphate + H2O <=> D-Fructose 6-phosphate + Orthophosphate (R00762, EC 3.1.3.11). Catalysed by fructose-1,6-bisphosphatase III: AAY81_08995.
* D-Fructose 1,6-bisphosphate <=> D-Glyceraldehyde 3-phosphate. D-Fructose 1,6-bisphosphate <=> Glycerone phosphate + D-Glyceraldehyde 3-phosphate (R01068, EC 4.1.2.13). Catalysed by fructose-bisphosphate aldolase / 6-deoxy-5-ketofructose 1-phosphate synthase: AAY81_07945.
* D-Glyceraldehyde 3-phosphate <=> Glycerone phosphate (R01015, EC 5.3.1.1). Catalysed by triosephosphate isomerase (TIM): tpiA (AAY81_05520).
* D-Fructose 1-phosphate <=> Glycerone phosphate + D-Glyceraldehyde (R02568, EC 4.1.2.13). Catalysed by fructose-bisphosphate aldolase / 6-deoxy-5-ketofructose 1-phosphate synthase: AAY81_07945.
* D-Fructose 1-phosphate => D-Fructose 1,6-bisphosphate. ATP + D-Fructose 1-phosphate <=> ADP + D-Fructose 1,6-bisphosphate (R13203, EC 2.7.1.56). Catalysed by 1-phosphofructokinase: AAY81_09555.
* D-Fructose => D-Fructose 1-phosphate. Protein N(pi)-phospho-L-histidine + D-Fructose <=> Protein histidine + D-Fructose 1-phosphate (R03232, EC 2.7.1.202). Catalysed by fructose PTS system EIIBC or EIIC component: AAY81_09550.
* L-Rhamnulose 1-phosphate => (S)-Lactaldehyde + Glycerone phosphate. L-Rhamnulose 1-phosphate <=> Glycerone phosphate + (S)-Lactaldehyde (R02263, EC 4.1.2.19). Catalysed by rhamnulose-1-phosphate aldolase: AAY81_08355.
* D-Allose 6-phosphate <=> D-Allulose 6-phosphate (R09030, EC 5.3.1.6). Catalysed by ribose 5-phosphate isomerase B: AAY81_08190.
